DTTP biosynthesis in Pseudodesulfovibrio senegalensis

Class: Pyrimidine metabolism. Proteins placed by automatic annotation (unreviewed entries).

Member: thymidylate synthase (FAD) (EC 2.1.1.148). Genes: thyX (F8A88_08060, A0A6N6N485)
  dUMP + (6R)-5,10-methylene-5,6,7,8-tetrahydrofolate + NADPH + H(+) = dTMP + (6S)-5,6,7,8-tetrahydrofolate + NADP(+) [RHEA:29043]
